One subsystem of Gut microbiome atlas model msp_0664, a genome-scale metabolic model of unclassified Ruminococcaceae (metagenomic species pangenome msp_0664): 3 reactions.
The model file names no subsystems; reactions are grouped by the subsystem or pathway that their identifiers have in BiGG, VMH, KEGG or MetaCyc, so a group may be only a fragment of its pathway.

reaction | equation | compartment | EC | gene rule | PMID
Acetyl-CoA:acetyl-CoA C-acetyltransferase | CoA + Acetoacetyl-CoA => 2 Acetyl-CoA | cytosol | 2.3.1.16, 2.3.1.9 | - | -
primary_alcohol:NAD+ oxidoreductase | NADH + H+ + RCHO => NAD + 1-Alcohol | cytosol | 1.1.1.1, 1.1.1.71 | - | -
Rubredoxin:NAD+ oxidoreductase | NAD + Reduced rubredoxin <=> NADH + H+ + Oxidized rubredoxin | cytosol | 1.18.1.1, 1.18.1.4 | - | -

Subsystem: Fatty Acid Degradation